Organism: Zea mays CML52
Source: MaizeGDB_E2P2_CML52 E2P2 pathway table (computationally predicted pathway/genome database)

Steps:
1. 3-methyl-2-oxobutanoate + a [BCAA dehydrogenase E2 protein] N6-lipoyl-L-lysine + H+ => an [apo BCAA dehydrogenase E2 protein] N6-S-[2-methylpropanoyl]dihydrolipoyl-L-lysine + CO2 (EC 1.2.4.4)
   enzyme: 3-methyl-2-oxobutanoate dehydrogenase (2-methylpropanoyl-transferring), encoded by Zm00019ab026290, Zm00019ab046300, Zm00019ab068120, Zm00019ab106670, Zm00019ab113710, Zm00019ab125910, Zm00019ab160500, Zm00019ab236130, Zm00019ab245260, Zm00019ab328360, Zm00019ab354710, Zm00019ab395550, Zm00019ab404810
   follows step 3
2. an [apo BCAA dehydrogenase E2 protein] N6-S-[2-methylpropanoyl]dihydrolipoyl-L-lysine + coenzyme A => isobutanoyl-CoA + an [apo BCAA dehydrogenase E2 protein] N6-dihydrolipoyl-L-lysine (EC 2.3.1.168)
   enzyme: dihydrolipoyllysine-residue (2-methylpropanoyl)transferase, encoded by Zm00019ab125670
3. an [apo BCAA dehydrogenase E2 protein] N6-dihydrolipoyl-L-lysine + NAD+ <=> a [BCAA dehydrogenase E2 protein] N6-lipoyl-L-lysine + NADH + H+ (EC 1.8.1.4)
   enzyme: dihydrolipoyl dehydrogenase, encoded by Zm00019ab125910, Zm00019ab270490, Zm00019ab328360, Zm00019ab328680, Zm00019ab332870

Genes (17): Zm00019ab026290, Zm00019ab046300, Zm00019ab068120, Zm00019ab106670, Zm00019ab113710, Zm00019ab125910, Zm00019ab160500, Zm00019ab236130, Zm00019ab245260, Zm00019ab328360, Zm00019ab354710, Zm00019ab395550, Zm00019ab404810, Zm00019ab125670, Zm00019ab270490, Zm00019ab328680, Zm00019ab332870

Pathway name: 2-oxoisovalerate decarboxylation to isobutanoyl-CoA

Identifier: PWY-5046
Synonyms: branched-chain α-keto acid dehydrogenase system; branched-chain α-keto acid dehydrogenase complex; branched-chain 2-oxo acid dehydrogenase complex; branched-chain 2-oxo acid dehydrogenase system
Pathway class: Respiration
Evidence in the reference record: computational

Summary (from the reference record of this pathway):
General information: Branched-chain α-keto acid dehydrogenase, also known as BCKDH, is a mitochondrial multienzyme complex that catalyzes the oxidative decarboxylation of branched-chain α-keto acids, which are the result of the deamination of branched-chain amino acids, such as L-leucine, L-isoleucine and L-valine (see superpathway of leucine, valine, and isoleucine biosynthesis). BCKDH is composed of three catalytic units: (i) a branched-chain α-keto acid decarboxylase, also refered to as E1 subunit (EC 1.2.4.4). This subunit is itself composed of two types of subunits: E1α and E1β; (ii) a dihydrolipoyl transacylase, E2 (EC 2.3.1.168), which was shown to form a 24-mer core with octagonal symmetry [PMID 10933498]; and (iii) a dihydrolipoyl dehydrogenase E3 (EC 1.8.1.4).
